Organism: Thorsellia anophelis DSM 18579. Proteins placed by automatic annotation (unreviewed entries).

Sub-pathway: D-glycero-alpha-D-manno-heptose 7-phosphate and D-glycero-beta-D-manno-heptose 7-phosphate from sedoheptulose 7-phosphate
Step 1 of 1: D-sedoheptulose-7-phosphate isomerase (EC 5.3.1.28). Genes: gmhA (SAMN02583745_02047, A0A1I0DNI0)
  2 D-sedoheptulose 7-phosphate = D-glycero-alpha-D-manno-heptose 7-phosphate + D-glycero-beta-D-manno-heptose 7-phosphate [RHEA:27489]

Pathway: D-glycero-D-manno-heptose 7-phosphate biosynthesis (carbohydrate biosynthesis) in Thorsellia anophelis DSM 18579.
